Naphthalene degradation - Pectobacterium aquaticum
KEGG pathway paqu00626
Organism: Pectobacterium aquaticum (Prokaryotes > Bacteria > Enterobacteria > Pectobacterium)
Derived from the reference map by orthology, which does not show that the pathway is active here.
Class: Metabolism > Xenobiotics biodegradation and metabolism

[Reactions]
1-Hydroxymethylnaphthalene => 1-Naphthaldehyde. 1-Hydroxymethylnaphthalene + NAD+ <=> 1-Naphthaldehyde + NADH + H+ (R06917, EC 1.1.1.1). Catalysed by S-(hydroxymethyl)glutathione dehydrogenase / alcohol dehydrogenase: DMB82_0008625; acetaldehyde dehydrogenase / alcohol dehydrogenase: adhE (DMB82_0011080).
(2-Naphthyl)methanol => 2-Naphthaldehyde. (2-Naphthyl)methanol + NAD+ <=> 2-Naphthaldehyde + NADH + H+ (R06927, EC 1.1.1.1). Catalysed by S-(hydroxymethyl)glutathione dehydrogenase / alcohol dehydrogenase: DMB82_0008625; acetaldehyde dehydrogenase / alcohol dehydrogenase: adhE.
